One subsystem of Path2Models BMID000000141934, a genome-scale metabolic model of Candida tropicalis (strain ATCC MYA-3404 / T1): 15 reactions and 15 genes.
The model assigns no subsystems; reactions are grouped by the KEGG pathway of their KEGG reaction, so a group may be only a fragment of its pathway. Arrows are two-way because the pipeline did not curate directions.

1. Acetyl-CoA:acetyl-CoA C-acetyltransferase, EC 2.3.1.16, 2.3.1.9
   CoA + acetoacetyl-CoA(4-) <-> 2 acetyl-CoA(4-)  (intracellular)
   Genes: ERG10 [CTRG_01584]
   KEGG R00238

2. N6-(L-1,3-Dicarboxypropyl)-L-lysine:NADP+ oxidoreductase, EC 1.5.1.10, 1.5.1.9
   H2O + L-saccharopine + NADP(+) <-> H(+) + allysine zwitterion + NADPH + L-glutamate  (intracellular)
   Genes: LYS9 [CTRG_05710]
   KEGG R02315

3. L-2-Aminoadipate-6-semialdehyde:NAD+ 6-oxidoreductase, EC 1.2.1.-, 1.2.1.31
   H2O + allysine zwitterion + NAD(+) <-> 2 H(+) + NADH(2-) + L-2-aminoadipate  (intracellular)
   Genes: CTRG_04682
   KEGG R03102

4. L-2-aminoadipate:2-oxoglutarate aminotransferase, EC 2.6.1.39
   2-oxoglutarate + L-2-aminoadipate <-> 2-oxoadipate(2-) + L-glutamate  (intracellular)
   Genes: ARO8 [CTRG_01079]
   KEGG R01939

5. 2-Oxoadipate:lipoamde 2-oxidoreductase(decarboxylating and acceptor-succinylating), EC 1.2.4.2
   2 H(+) + 2-oxoadipate(2-) + Enzyme N6-(lipoyl)lysine <-> CO(2) + [Dihydrolipoyllysine-residue succinyltransferase] S-glutaryldihydrolipoyllysine  (intracellular)
   Genes: KGD1 [CTRG_04027]
   KEGG R01940

6. Glutaryl-CoA:dihydrolipoamide S-succinyltransferase, EC 2.3.1.61
   dihydrolipoylprotein + glutaryl-CoA(5-) <-> CoA + [Dihydrolipoyllysine-residue succinyltransferase] S-glutaryldihydrolipoyllysine  (intracellular)
   Genes: KGD2 [CTRG_03072]
   KEGG R02571

7. N6-(L-1,3-Dicarboxypropyl)-L-lysine:NAD+ oxidoreductase, EC 1.5.1.9
   H2O + L-saccharopine + NAD(+) <-> H(+) + NADH(2-) + allysine zwitterion + L-glutamate  (intracellular)
   Genes: LYS9 [CTRG_05710]
   KEGG R02313

8. L-2-Aminoadipate-6-semialdehyde:NADP+ 6-oxidoreductase, EC 1.2.1.31
   H2O + allysine zwitterion + NADP(+) <-> 2 H(+) + L-2-aminoadipate + NADPH  (intracellular)
   Genes: CTRG_04682
   KEGG R03103

9. N6-(L-1,3-Dicarboxypropyl)-L-lysine:NAD+ oxidoreductase (L-lysine-forming), EC 1.5.1.7
   H2O + L-saccharopine + NAD(+) <-> H(+) + NADH(2-) + 2-oxoglutarate + L-lysinium(1+)  (intracellular)
   Genes: LYS1 [CTRG_03875]
   KEGG R00715

10. N6-(L-1,3-Dicarboxypropyl)-L-lysine:NADP+ oxidoreductase (L-lysine-forming), EC 1.5.1.7, 1.5.1.8
   H2O + L-saccharopine + NADP(+) <-> H(+) + 2-oxoglutarate + NADPH + L-lysinium(1+)  (intracellular)
   Genes: LYS1 [CTRG_03875]
   KEGG R00716

11. 4-Trimethylammoniobutanal:NAD+ 1-oxidoreductase, EC 1.2.1.3, 1.2.1.47
   H2O + NAD(+) + 4-trimethylammoniobutanal <-> 2 H(+) + NADH(2-) + 4-(trimethylammonio)butanoate  (intracellular)
   Genes: CTRG_01342
   KEGG R03283

12. Butanoyl-CoA:(acceptor) 2,3-oxidoreductase, EC 1.3.1.44, 1.3.8.1, 1.3.99.2
   H(+) + NADH(2-) + crotonoyl-CoA(4-) <-> butanoyl-CoA + NAD(+)  (intracellular)
   Genes: PXP2 [CTRG_02374] or POX1-3 [CTRG_02377] or POX1 [CTRG_02721] or CTRG_05958
   KEGG R01171

13. S-adenosyl-L-methionine:cytochrome-c-L-lysine N6-methyltransferase, EC 2.1.1.43, 2.1.1.59, 2.1.1.60
   S-adenosyl-L-homocysteine + Protein N6,N6,N6-trimethyl-L-lysine <-> S-adenosyl-L-methionine + protein N6,N6-dimethyl-L-lysine  (intracellular)
   Genes: SET2 [CTRG_02012] or DOT1 [CTRG_02231] or SET1 [CTRG_04399]
   KEGG R04867

14. S-adenosyl-L-methionine:cytochrome-c-L-lysine N6-methyltransferase, EC 2.1.1.43, 2.1.1.59, 2.1.1.60
   S-adenosyl-L-homocysteine + protein N6,N6-dimethyl-L-lysine <-> S-adenosyl-L-methionine + Protein N6-methyl-L-lysine  (intracellular)
   Genes: SET2 [CTRG_02012] or DOT1 [CTRG_02231] or SET1 [CTRG_04399]
   KEGG R04866

15. R03875, EC 2.1.1.43, 2.1.1.59, 2.1.1.60
   H(+) + S-adenosyl-L-homocysteine + Protein N6-methyl-L-lysine <-> S-adenosyl-L-methionine + Protein lysine  (intracellular)
   Genes: SET2 [CTRG_02012] or DOT1 [CTRG_02231] or SET1 [CTRG_04399]
   KEGG R03875

Genes: ERG10, LYS1, LYS9, ARO8, SET2, DOT1, SET1, CTRG_04682, KGD1, CTRG_01342, KGD2, PXP2, POX1-3, POX1, CTRG_05958

Subsystem: Lysine degradation